MapMan bin: Protein translocation > chloroplast > outer envelope insertion system
Species: Trifolium pratense
Database: MapMan bin assignment (PLAZA 5.0)
Identifier: 23.1.1
Parent bin: Protein translocation > chloroplast
Child terms with annotated genes: Protein translocation > chloroplast > outer envelope insertion system > chaperone (AKR2) (1)

Protein translocation > chloroplast > outer envelope insertion system > chaperone (AKR2) (1):
- TPR.G16696
